A KEGG organism pathway
Organism: Castellaniella defragrans (Prokaryotes > Bacteria > Betaproteobacteria > Castellaniella)
The steps and any description are KEGG's general ones. This genome's genes are matched to them by orthology.

Reaction sequence 1:
(1) Pimeloyl-[acyl-carrier protein] => 8-Amino-7-oxononanoate. Pimeloyl-[acyl-carrier protein] + L-Alanine <=> 8-Amino-7-oxononanoate + Acyl-carrier protein + CO2 (R10124, EC 2.3.1.47). Catalysed by 8-amino-7-oxononanoate synthase: BN940_13311.
(2) New starting compound: Pimeloyl-CoA => 8-Amino-7-oxononanoate. Pimeloyl-CoA + L-Alanine <=> 8-Amino-7-oxononanoate + CoA + CO2 (R03210, EC 2.3.1.47). Catalysed by 8-amino-7-oxononanoate synthase: BN940_13311.
(3) 8-Amino-7-oxononanoate => 7,8-Diaminononanoate. S-Adenosyl-L-methionine + 8-Amino-7-oxononanoate <=> S-Adenosyl-4-methylthio-2-oxobutanoate + 7,8-Diaminononanoate (R03231, EC 2.6.1.62). Catalysed by adenosylmethionine---8-amino-7-oxononanoate aminotransferase: BN940_13316.
(4) 7,8-Diaminononanoate => Dethiobiotin. ATP + 7,8-Diaminononanoate + CO2 <=> ADP + Orthophosphate + Dethiobiotin (R03182, EC 6.3.3.3). Catalysed by dethiobiotin synthetase: BN940_13306, BN940_13301.
(5) Dethiobiotin => Biotin. Dethiobiotin + Sulfur donor + 2 S-Adenosyl-L-methionine + 2 e- + 2 H+ <=> Biotin + 2 L-Methionine + 2 5'-Deoxyadenosine (R01078, EC 2.8.1.6). Catalysed by biotin synthase: BN940_15641.

Reaction sequence 2 (genes listed for only part of it):
(1) Malonyl-[acyl-carrier protein] => Malonyl-[acp] methyl ester. S-Adenosyl-L-methionine + Malonyl-[acyl-carrier protein] <=> S-Adenosyl-L-homocysteine + Malonyl-[acp] methyl ester (R09543, EC 2.1.1.197). Catalysed by malonyl-CoA O-methyltransferase: BN940_03286.
(2) Malonyl-[acp] methyl ester => 3-Ketoglutaryl-[acp] methyl ester. Malonyl-[acp] methyl ester + Malonyl-[acyl-carrier protein] <=> 3-Ketoglutaryl-[acp] methyl ester + CO2 + Acyl-carrier protein (R10115, EC 2.3.1.179, 2.3.1.41). Catalysed by 3-oxoacyl-[acyl-carrier-protein] synthase I: BN940_10511; 3-oxoacyl-[acyl-carrier-protein] synthase II: BN940_05431.
(3) 3-Ketoglutaryl-[acp] methyl ester => 3-Hydroxyglutaryl-[acp] methyl ester. 3-Ketoglutaryl-[acp] methyl ester + NADPH + H+ <=> 3-Hydroxyglutaryl-[acp] methyl ester + NADP+ (R10116, EC 1.1.1.100). Catalysed by 3-oxoacyl-[acyl-carrier protein] reductase: BN940_01336, BN940_01441, BN940_05416, BN940_06701, BN940_06761, BN940_15416.
(4) 3-Hydroxyglutaryl-[acp] methyl ester => Enoylglutaryl-[acp] methyl ester. 3-Hydroxyglutaryl-[acp] methyl ester <=> Enoylglutaryl-[acp] methyl ester + H2O (R10117, EC 4.2.1.59). Catalysed by 3-hydroxyacyl-[acyl-carrier-protein] dehydratase: BN940_09936.
(5) Enoylglutaryl-[acp] methyl ester => Glutaryl-[acp] methyl ester. Enoylglutaryl-[acp] methyl ester + NADPH + H+ <=> Glutaryl-[acp] methyl ester + NADP+ (R10118, EC 1.3.1.10). Catalysed by enoyl-[acyl-carrier protein] reductase I: BN940_17576.
(6) Glutaryl-[acp] methyl ester => 3-Ketopimeloyl-[acp] methyl ester. Glutaryl-[acp] methyl ester + Malonyl-[acyl-carrier protein] <=> 3-Ketopimeloyl-[acp] methyl ester + CO2 + Acyl-carrier protein (R10119, EC 2.3.1.179, 2.3.1.41). Catalysed by 3-oxoacyl-[acyl-carrier-protein] synthase I: BN940_10511; 3-oxoacyl-[acyl-carrier-protein] synthase II: BN940_05431.
(7) 3-Ketopimeloyl-[acp] methyl ester => 3-Hydroxypimeloyl-[acp] methyl ester. 3-Ketopimeloyl-[acp] methyl ester + NADPH + H+ <=> 3-Hydroxypimeloyl-[acp] methyl ester + NADP+ (R10120, EC 1.1.1.100). Catalysed by 3-oxoacyl-[acyl-carrier protein] reductase: BN940_01336, BN940_01441, BN940_05416, BN940_06701, BN940_06761, BN940_15416.
(8) 3-Hydroxypimeloyl-[acp] methyl ester => Enoylpimeloyl-[acp] methyl ester. 3-Hydroxypimeloyl-[acp] methyl ester <=> Enoylpimeloyl-[acp] methyl ester + H2O (R10121, EC 4.2.1.59). Catalysed by 3-hydroxyacyl-[acyl-carrier-protein] dehydratase: BN940_09936.
(9) Enoylpimeloyl-[acp] methyl ester => Pimeloyl-[acyl-carrier protein] methyl ester. Enoylpimeloyl-[acp] methyl ester + NADPH + H+ <=> Pimeloyl-[acyl-carrier protein] methyl ester + NADP+ (R10122, EC 1.3.1.10). Catalysed by enoyl-[acyl-carrier protein] reductase I: BN940_17576.
(10) Pimeloyl-[acyl-carrier protein] methyl ester => Pimeloyl-[acyl-carrier protein]. Reaction R09725. No gene is listed for this step.

Further reactions:
- 8-Amino-7-(carboxyamino)nonanoate => Dethiobiotin. 8-Amino-7-(carboxyamino)nonanoate + ATP <=> Dethiobiotin + ADP + Orthophosphate (R12934, EC 6.3.3.3). Catalysed by dethiobiotin synthetase: BN940_13306, BN940_13301.
- Biotin => Biotinyl-5'-AMP. ATP + Biotin <=> Diphosphate + Biotinyl-5'-AMP (R01074, EC 6.3.4.15). Catalysed by BirA family transcriptional regulator, biotin operon repressor / biotin---[acetyl-CoA-carboxylase] ligase: BN940_02121.
- Biotinyl-5'-AMP => Holo-[carboxylase]. Biotinyl-5'-AMP + Apo-[carboxylase] <=> AMP + Holo-[carboxylase] (R05145, EC 6.3.4.15). Catalysed by BirA family transcriptional regulator, biotin operon repressor / biotin---[acetyl-CoA-carboxylase] ligase: BN940_02121.

Name of this pathway: Biotin metabolism - Castellaniella defragrans
KEGG pathway cdn00780
Class: Metabolism > Metabolism of cofactors and vitamins

Modules complete in this genome:
- Biotin biosynthesis, pimeloyl-ACP/CoA => biotin (M00123)
